Organism: Vigna angularis
Source: PlantRegMap
Method: promoter motif matches that lie in conserved elements or pass the FunTFBS conservation filter

Targets with a functional binding site (FunTFBS) (13):
Vang0033ss00160, Vang0149s00200, Vang0149s00240, Vang01g06170, Vang01g18900, Vang03g18050, Vang0454s00020, Vang04g11660, Vang05g04130, Vang0786s00030, Vang0903s00070, Vang11g14740, Vang11g16990

Targets with a motif in a conserved element (62):
Vang0204s00220, Vang0345s00210, Vang02g13690, Vang0143s00180, Vang0013ss00720, Vang0032ss01560, Vang11g03880, Vang0198s00230, Vang0174s00240, Vang06g15110, Vang06g14000, Vang08g05170, Vang01g14070, Vang0063ss00860, Vang11g05320, Vang0022ss03080, Vang0045ss00300, Vang06g24620, Vang0584s00020, Vang0071ss00050, Vang01g02930, Vang06g10000, Vang06g04880, Vang05g05100, Vang0636s00080,
Vang02g15420, Vang0052ss00320, Vang0109s00190, Vang04g00550, Vang0022ss03380, Vang01g04770, Vang0066ss00060, Vang04g04270, Vang0182s00120, Vang06g05330, Vang10g05650, Vang06g19110, Vang08g05120, Vang04g02760, Vang0010ss02080, Vang06g25780, Vang04g07770, Vang06g07340, Vang0026ss00160, Vang06g18870, Vang0057ss00120, Vang0062ss00200, Vang10g01350, Vang06g02320, Vang01g17250,
Vang02g13720, Vang04g06270, Vang0069ss00500, Vang05g10100, Vang06g20060, Vang01g10820, Vang06g11100, Vang03g12970, Vang0032ss01810, Vang0578s00150, Vang02g00820, Vang03g12050

Regulon: Vang0057ss00020 targets
